13616 (GEMsforTrophicLevels): Transport reactions (part 5 of 20)
Organism: Monodelphis domestica
4139 reactions and 623 genes.

595. Butyrate Transport via Proton Symport, Reversible
   butyrate [extracellular] + H+ [extracellular] <=> butyrate [cytosol] + H+ [cytosol]
   Genes: SLC16A1
   Evidence: PMID 10510291, 11827462, 12739169, 7835905, 8476015, 9508842, 9649795, 9824713

596. HMR_6040
   formate [cytosol] + retinoate [extracellular] <=> formate [extracellular] + retinoate [cytosol]
   Genes: SLC16A1 or SLC16A4 or SLC16A3 or SLC16A6 or SLC16A5 or SLC16A7 or SLC16A8
   Evidence: PMID 12739169

597. HMR_6044
   propanoate [cytosol] + retinoate [extracellular] <=> propanoate [extracellular] + retinoate [cytosol]
   Genes: SLC16A1 or SLC16A4 or SLC16A3 or SLC16A6 or SLC16A5 or SLC16A7 or SLC16A8
   Evidence: PMID 12739169

598. HMR_6017
   propanoate [cytosol] + pyruvate [extracellular] <=> propanoate [extracellular] + pyruvate [cytosol]
   Genes: SLC16A1 or SLC16A4 or SLC16A3 or SLC16A6 or SLC16A5 or SLC16A7 or SLC16A8
   Evidence: PMID 12739169

599. HMR_6042
   L-lactate [cytosol] + propanoate [extracellular] <=> L-lactate [extracellular] + propanoate [cytosol]
   Genes: SLC16A1 or SLC16A4 or SLC16A3 or SLC16A6 or SLC16A5 or SLC16A7 or SLC16A8
   Evidence: PMID 12739169

600. HMR_6049
   L-lactate [cytosol] + retinoate [extracellular] <=> L-lactate [extracellular] + retinoate [cytosol]
   Genes: SLC16A1 or SLC16A4 or SLC16A3 or SLC16A6 or SLC16A5 or SLC16A7 or SLC16A8
   Evidence: PMID 12739169

601. HMR_8515
   L-lactate [extracellular] + Na+ [extracellular] => L-lactate [cytosol] + Na+ [cytosol]
   Genes: LOC100020693 or LOC100020632 or LOC100020659

602. HMR 9622
   L-lactate [cytosol] + urate [extracellular] => L-lactate [extracellular] + urate [cytosol]
   Genes: LOC130454951

603. Transport of Prostaglandin A2, Lactate Antiport
   L-lactate [extracellular] + prostaglandin A2 [cytosol] <=> L-lactate [cytosol] + prostaglandin A2 [extracellular]
   Evidence: PMID 11997326

604. HMR_5411
   H+ [cytosol] + L-lactate [cytosol] <=> H+ [mitochondria] + L-lactate [mitochondria]
   Genes: SLC16A1
   Evidence: PMID 12811560, 18305372

605. HMR_3007
   H+ [cytosol] + L-lactate [cytosol] <=> H+ [peroxisome] + L-lactate [peroxisome]
   Genes: SLC16A1
   Evidence: PMID 12739169, 18305372

606. Lactate Transport
   L-lactate [peroxisome] => L-lactate [cytosol]

607. Transport of L-Lactate via Diffusion, Mitochondrial, EC 2.3.1.21
   L-lactate [cytosol] => L-lactate [mitochondria]
   Genes: AQP9
   Evidence: PMID 12096044, 16126913, 9733774

608. Transport of Prostaglandin J2, Lactate Antiport
   L-lactate [extracellular] + prostaglandin J2 [cytosol] <=> L-lactate [cytosol] + prostaglandin J2 [extracellular]
   Evidence: PMID 11997326

609. Transport of Prostaglandin E3, Lactate Antiport
   L-lactate [extracellular] + prostaglandin E3 [cytosol] <=> L-lactate [cytosol] + prostaglandin E3 [extracellular]
   Evidence: PMID 11997326

610. Transport of 6-Oxo-Prostaglandin F1Alpha, Lactate Antiport
   6-oxo-prostaglandin F1alpha [cytosol] + L-lactate [extracellular] <=> L-lactate [cytosol] + 6-oxo-prostaglandin F1alpha [extracellular]
   Evidence: PMID 11997326

611. Transport of 15-Deoxy-Pgd2, Antiport with Lactate
   15-deoxy-PGD2 [cytosol] + L-lactate [extracellular] <=> L-lactate [cytosol] + 15-deoxy-PGD2 [extracellular]
   Evidence: PMID 11997326

612. HMR_6269
   prostaglandin E3 [cytosol] <=> prostaglandin E3 [extracellular]
   Evidence: PMID 12883891, 12856180, 11023036, 1554704, 18021224, 4553030, 793184, 8725559, 8781017, 12739169

613. Transport of Prostaglandin J2, Diffusion
   prostaglandin J2 [cytosol] <=> prostaglandin J2 [extracellular]

614. HMR_6260
   prostaglandin A2 [cytosol] <=> prostaglandin A2 [extracellular]
   Evidence: PMID 12883891, 12856180, 11023036, 1554704, 18021224, 4553030, 793184, 8725559, 8781017, 12739169

615. HMR_5446
   ATP [cytosol] + H2O [cytosol] + urate [cytosol] => ADP [cytosol] + H+ [cytosol] + Pi [cytosol] + urate [extracellular]
   Genes: ABCC4
   Evidence: PMID 16586096

616. HMR_9198
   urate [extracellular] => urate [cytosol]
   Genes: SLC2A9

617. HMR_8721
   retinoate [cytosol] <=> retinoate [extracellular]

618. HMR_8722
   retinoate [cytosol] => retinoate [endoplasmic reticulum]

619. Retinoate Transport, Nuclear, EC 1.5.1.12
   retinoate [cytosol] <=> retinoate [nucleus]
   Evidence: PMID 1503811

620. Propionate Transport, Diffusion
   propanoate [cytosol] => propanoate [mitochondria]
   Evidence: PMID 8135845

621. Propionate Transport by Smct1
   Na+ [extracellular] + propanoate [extracellular] <=> Na+ [cytosol] + propanoate [cytosol]
   Genes: LOC100020693 or LOC100020632 or LOC100020659

622. Propionate Transport, Diffusion
   propanoate [extracellular] => propanoate [cytosol]
   Evidence: PMID 8135845

623. HMR_4926
   H+ [cytosol] + pyruvate [cytosol] => H+ [mitochondria] + pyruvate [mitochondria]
   Genes: MPC1 or MPC2
   Evidence: PMID 12739169, 18305372

624. HMR_5426
   acetoacetate [cytosol] + pyruvate [mitochondria] <=> acetoacetate [mitochondria] + pyruvate [cytosol]

625. HMR_4930
   H+ [cytosol] + pyruvate [cytosol] <=> H+ [peroxisome] + pyruvate [peroxisome]
   Genes: SLC16A1 or SLC16A4 or SLC16A3 or SLC16A6 or SLC16A5 or SLC16A7 or SLC16A8
   Evidence: PMID 12739169, 18305372

626. Pyruvate Transport by Smct1
   Na+ [extracellular] + pyruvate [extracellular] <=> Na+ [cytosol] + pyruvate [cytosol]
   Genes: LOC100020693 or LOC100020632 or LOC100020659

627. HMR_6529
   chloride [extracellular] + 2 formate [cytosol] => chloride [cytosol] + 2 formate [extracellular]
   Genes: SLC26A4

628. HMR_8670
   2 chloride [extracellular] + formate [cytosol] => 2 chloride [cytosol] + formate [extracellular]
   Genes: SLC26A6

629. HMR_4944
   formate [cytosol] <=> formate [mitochondria]
   Genes: ENSMODG00000018853
   Evidence: PMID 11300510, 16171773, 18288723, 3768436, 911815

630. HMR_8871
   formate [cytosol] <=> formate [nucleus]

631. HMR_4942
   formate [cytosol] <=> formate [endoplasmic reticulum]
   Genes: ENSMODG00000018853
   Evidence: PMID 11300510, 16171773, 18288723, 3768436, 911815

632. HMR_5292
   acetate [cytosol] <=> acetate [mitochondria]
   Genes: SLC16A13 or SLC16A12 or SLC16A9
   Evidence: PMID 11004451, 911815

633. Acetate Mitochondrial Transport via Proton Symport, EC 2.1.1.4
   acetate [cytosol] + H+ [cytosol] <=> acetate [mitochondria] + H+ [mitochondria]
   Evidence: PMID 10198029, 15755952

634. HMR_9679
   acetate [peroxisome] <=> acetate [cytosol]

635. HMR_8496
   acetate [cytosol] <=> acetate [Golgi apparatus]
   Genes: SLC16A13 or SLC16A12 or SLC16A9

636. Free Diffusion
   HCO3- [cytosol] <=> HCO3- [mitochondria]
   Evidence: PMID 911815

637. Resistance-Nodulation-Cell Division (Rnd) Tcdb:2.A.60.1.14
   glutathionyl-leukotriene C4 [cytosol] + HCO3- [cytosol] + Chenodeoxycholate [extracellular] => glutathionyl-leukotriene C4 [extracellular] + HCO3- [extracellular] + Chenodeoxycholate [cytosol]
   Genes: SLCO1A2
   Evidence: PMID 11076394, 11076396, 14579113

638. ATP-Binding Cassette (ABC) Tcdb:3.A.1.208.2
   ATP [cytosol] + H2O [cytosol] + Chenodeoxycholate [cytosol] => ADP [cytosol] + H+ [cytosol] + Pi [cytosol] + Chenodeoxycholate [extracellular]
   Genes: ABCC2
   Evidence: PMID 14716480, 15209530, 15297262

639. Glycoside-Pentoside-Hexuronide (Gph):Cation Symporter Tcdb:2.A.28.1.1
   2 Na+ [extracellular] + Chenodeoxycholate [extracellular] => 2 Na+ [cytosol] + Chenodeoxycholate [cytosol]
   Genes: SLC10A1
   Evidence: PMID 11076396, 11819755, 17404808, 6384004

640. Facilitated Diffusion
   Chenodeoxycholate [cytosol] <=> Chenodeoxycholate [endoplasmic reticulum]
   Evidence: PMID 15975683

641. Formation of Sulfochenodeoxycholate
   PAPS + Chenodeoxycholate => H+ + PAP + sulfochenodeoxycholate  (cytosol)
   Genes: ENSMODG00000020948 or ENSMODG00000022835
   Evidence: PMID 19131563, 16949895

642. Resistance-Nodulation-Cell Division (Rnd) Tcdb:2.A.60.1.14
   HCO3- [cytosol] + S-glutathionyl-2-4-dinitrobenzene [cytosol] + Chenodeoxycholate [extracellular] => HCO3- [extracellular] + S-glutathionyl-2-4-dinitrobenzene [extracellular] + Chenodeoxycholate [cytosol]
   Genes: SLCO1A2
   Evidence: PMID 11076394, 11076396, 14579113

643. Resistance-Nodulation-Cell Division (Rnd) Tcdb:2.A.60.1.14
   HCO3- [cytosol] + S-glutathionyl-ethacrynic acid [cytosol] + Chenodeoxycholate [extracellular] => HCO3- [extracellular] + S-glutathionyl-ethacrynic acid [extracellular] + Chenodeoxycholate [cytosol]
   Genes: SLCO1A2
   Evidence: PMID 11076394, 11076396, 14579113

644. Resistance-Nodulation-Cell Division (Rnd) Tcdb:2.A.60.1.5
   HCO3- [cytosol] + S-glutathionyl-ethacrynic acid [cytosol] + 10-HETE [extracellular] => 10-HETE [cytosol] + HCO3- [extracellular] + S-glutathionyl-ethacrynic acid [extracellular]
   Genes: LOC100011628 or LOC100618576 or LOC100011666
   Evidence: PMID 11076396, 14579113

645. Transport by OATP1B Carriers into Extracellular Space
   coproporphyrin I [extracellular] + HCO3- [cytosol] => coproporphyrin I [cytosol] + HCO3- [extracellular]
   Genes: LOC100011628 or LOC100618576 or LOC100011666
   Evidence: PMID 26383540

646. HMR_9649
   coproporphyrin I [cytosol] <=> coproporphyrin I [extracellular]

647. Transport by Atb Binding Cassette Transporter ABCc2 into Extracellular Space, EC 3.6.3.44
   ATP [cytosol] + coproporphyrin I [cytosol] + H2O [cytosol] => ADP [cytosol] + coproporphyrin I [extracellular] + H+ [cytosol] + Pi [cytosol]
   Genes: ABCC2
   Evidence: PMID 19656454

648. Transport by OATP1B Carriers into Extracellular Space, EC 3.6.3.44
   coproporphyrin III [extracellular] + HCO3- [cytosol] => coproporphyrin III [cytosol] + HCO3- [extracellular]
   Genes: SLCO2B1 or LOC100011628 or LOC100618576 or LOC100011666
   Evidence: PMID 26383540

649. HMR_9650
   coproporphyrin III [cytosol] <=> coproporphyrin III [extracellular]

650. Transport by Atb Binding Cassette Transporter ABCc2 into Extracellular Space
   ATP [cytosol] + coproporphyrin III [cytosol] + H2O [cytosol] => ADP [cytosol] + coproporphyrin III [extracellular] + H+ [cytosol] + Pi [cytosol]
   Genes: ABCC2 or ABCB6
   Evidence: PMID 19656454, 25573285

651. HMR 7903
   malonate [cytosol] <=> malonate [extracellular]

652. HMR_6055
   thyroxine [cytosol] <=> thyroxine [extracellular]
   Genes: SLC16A2 or SLCO3A1 or SLCO4A1 or LOC100011628 or LOC100618576 or SLCO1C1 or LOC100011666
   Evidence: PMID 12883891, 12856180, 11023036, 1554704, 18021224, 4553030, 793184, 8725559, 8781017, 12739169

653. HMR_1913
   2 ATP [cytosol] + 2 H2O [cytosol] + sulfate [cytosol] => 2 ADP [cytosol] + 2 H+ [cytosol] + 2 Pi [cytosol] + sulfate [extracellular]
   Evidence: PMID 15297262

654. HMR_7699
   2 Na+ [extracellular] + sulfate [extracellular] => 2 Na+ [cytosol] + sulfate [cytosol]
   Genes: SLC13A4 or SLC13A1

655. HMR_6530
   chloride [extracellular] + 2 sulfate [cytosol] => chloride [cytosol] + 2 sulfate [extracellular]
   Genes: SLC26A6

656. HMR_7700
   3 Na+ [extracellular] + sulfate [extracellular] => 3 Na+ [cytosol] + sulfate [cytosol]
   Genes: SLC13A1

657. HMR_7770
   sulfate [cytosol] <=> sulfate [lysosome]

658. HMR 9626
   sulfate [endoplasmic reticulum] <=> sulfate [cytosol]

659. Active Transport, EC 4.1.3.6
   ATP [cytosol] + H2O [cytosol] + sulfate [cytosol] => ADP [cytosol] + H+ [cytosol] + Pi [cytosol] + sulfate [extracellular]
   Evidence: PMID 15297262

660. HMR_8736
   oxalate [cytosol] + 2 sulfate [extracellular] => oxalate [extracellular] + 2 sulfate [cytosol]
   Genes: SLC26A6

661. Transport of 5-Hydroxyindoleacetate
   sulfate [cytosol] + 5-hydroxyindoleacetate [extracellular] <=> 5-hydroxyindoleacetate [cytosol] + sulfate [extracellular]
   Genes: SLC4A1

662. HMR_9590
   2 H+ [extracellular] + sulfate [extracellular] => 2 H+ [cytosol] + sulfate [cytosol]
   Genes: SLC26A1 or SLC26A2

663. Transport of Quinolinic Acid
   sulfate [cytosol] + quinolinate [extracellular] <=> quinolinate [cytosol] + sulfate [extracellular]
   Genes: SLC22A6

664. Transport of Methylmalonate, Antiport with Sulphate
   methylmalonate [cytosol] + sulfate [extracellular] <=> sulfate [cytosol] + methylmalonate [extracellular]
   Evidence: PMID 18213522

665. Transport of Methylmalonate, Antiport with Sulphite
   methylmalonate [cytosol] + sulfite [extracellular] <=> sulfite [cytosol] + methylmalonate [extracellular]
   Evidence: PMID 18213522

666. Transport of Methylmalonate, Antiport with Thio-Sulphate
   methylmalonate [cytosol] + thiosulfate [extracellular] <=> thiosulfate [cytosol] + methylmalonate [extracellular]
   Evidence: PMID 18213522

667. Transport of Methylmalonate, Antiport with Phsophate
   methylmalonate [cytosol] + Pi [extracellular] <=> Pi [cytosol] + methylmalonate [extracellular]
   Evidence: PMID 18213522

668. HMR 3951
   Na+ [cytosol] + sulfite [cytosol] <=> Na+ [extracellular] + sulfite [extracellular]

669. Indoxyl Sulfate Transport into the Kidney via Oat1 (Slc22A6)
   AKG [cytosol] + Indoxyl Sulfate [extracellular] => AKG [extracellular] + Indoxyl Sulfate [cytosol]
   Genes: SLC22A6
   Evidence: PMID 21476605, 21343587, 21303967

670. Transport of 2-Hydroxy-Glutarate, Extracellular, Antiport
   AKG [extracellular] + 2-Hydroxy-Glutarate [cytosol] <=> AKG [cytosol] + 2-Hydroxy-Glutarate [extracellular]
   Genes: LOC100013146

671. Transport of Glutarate, Extracellular, Antiport
   AKG [extracellular] + Glutarate [cytosol] <=> AKG [cytosol] + Glutarate [extracellular]
   Genes: LOC100013146

672. Transport by Oat1/Oat3 into Extracellular Space
   AKG [cytosol] + 5-hydroxytryptophol [extracellular] <=> 5-hydroxytryptophol [cytosol] + AKG [extracellular]
   Genes: SLC22A6 or LOC100013146
   Evidence: PMID 14737013

673. HMR_8771
   ATP [cytosol] + GSH [cytosol] + H2O [cytosol] => ADP [cytosol] + GSH [mitochondria] + H+ [cytosol] + Pi [cytosol]

674. HMR_5442
   ATP [cytosol] + GSH [cytosol] + H2O [cytosol] => ADP [cytosol] + GSH [extracellular] + H+ [cytosol] + Pi [cytosol]
   Genes: ABCC5

675. HMR_9014
   GSH [cytosol] => GSH [peroxisome]

676. HMR_1035
   GSH [cytosol] <=> GSH [endoplasmic reticulum]

677. Utilized Transport, EC 1.8.1.9
   GSH [cytosol] => GSH [extracellular]
   Evidence: PMID 15845416

678. HMR_4738
   2-aminoadipate 6-semialdehyde [cytosol] + L-2-aminoadipate [mitochondria] <=> 2-aminoadipate 6-semialdehyde [mitochondria] + L-2-aminoadipate [cytosol]

679. Transport of L-2-Aminoadipate
   L-2-aminoadipate [extracellular] <=> L-2-aminoadipate [cytosol]

680. HMR_4977
   acetoacetate [cytosol] + H+ [cytosol] => acetoacetate [mitochondria] + H+ [mitochondria]
   Genes: SLC16A1
   Evidence: PMID 12739169, 18305372

681. Acetoacetate Intracellular Transport Unknown Mechanism, EC 2.3.1.16
   acetoacetate [cytosol] <=> acetoacetate [peroxisome]

682. HMR_5016
   (R)-3-hydroxybutanoate [cytosol] + H+ [cytosol] => (R)-3-hydroxybutanoate [mitochondria] + H+ [mitochondria]
   Genes: SLC16A1
   Evidence: PMID 12739169, 18305372

683. HMR_5015
   (R)-3-hydroxybutanoate [mitochondria] + H+ [inner mitochondria] => (R)-3-hydroxybutanoate [cytosol] + H+ [mitochondria]

684. HMR_8075
   2-hydroxybutyrate [extracellular] + H+ [extracellular] => 2-hydroxybutyrate [cytosol] + H+ [cytosol]
   Genes: SLC16A1 or SLC16A3 or SLC16A7

685. HMR_7685
   hydroxide [extracellular] + THF [cytosol] <=> hydroxide [cytosol] + THF [extracellular]
   Genes: ENSMODG00000018853
   Evidence: PMID 9602167

686. HMR_7686
   hydroxide [cytosol] + thiamin-P [extracellular] <=> hydroxide [extracellular] + thiamin-P [cytosol]
   Genes: ENSMODG00000018853
   Evidence: PMID 9602167

687. HMR_7687
   3 hydroxide [extracellular] + thiamin-PPP [cytosol] => 3 hydroxide [cytosol] + thiamin-PPP [extracellular]
   Genes: ENSMODG00000018853
   Evidence: PMID 9602167

688. Hydroxyprogesterone Transport, Antiport
   20alpha-hydroxy-4-pregnen-3-one [extracellular] + hydroxide [cytosol] <=> 20alpha-hydroxy-4-pregnen-3-one [cytosol] + hydroxide [extracellular]
   Genes: ENSMODG00000018853
   Evidence: PMID 17687501

689. HMR_7977
   20alpha-hydroxy-4-pregnen-3-one [cytosol] <=> 20alpha-hydroxy-4-pregnen-3-one [extracellular]

690. Hydroxyprogesterone Transport, Active
   20alpha-hydroxy-4-pregnen-3-one [extracellular] + ATP [cytosol] + H2O [cytosol] + Na+ [extracellular] => 20alpha-hydroxy-4-pregnen-3-one [cytosol] + ADP [cytosol] + H+ [cytosol] + Na+ [cytosol] + Pi [cytosol]
   Evidence: PMID 14980004

691. Transport of Trans-4-Coumarate, Extracellular
   4-coumarate [cytosol] + hydroxide [extracellular] <=> hydroxide [cytosol] + 4-coumarate [extracellular]
   Genes: LOC100016419
   Evidence: PMID 21538853, 17229912

692. Transport by Rfc into Extracellular Space
   hydroxide [cytosol] + 5,10-methylene-THF [extracellular] <=> 5,10-methylene-THF [cytosol] + hydroxide [extracellular]
   Genes: ENSMODG00000018853
   Evidence: PMID 12852262

693. HMR_3950
   5,10-methylene-THF [cytosol] <=> 5,10-methylene-THF [mitochondria]

694. Transport by ABCa11 into Extracellular Space
   5,10-methylene-THF [cytosol] + ATP [cytosol] + H2O [cytosol] => ADP [cytosol] + H+ [cytosol] + Pi [cytosol] + 5,10-methylene-THF [extracellular]
   Genes: ABCC5 or ABCC2 or ABCC1 or ABCC4 or ABCG2 or ABCC11 or ENSMODG00000043475
   Evidence: PMID 21568705

695. Transport by Pcet into Extracellular Space
   H+ [extracellular] + 5,10-methylene-THF [extracellular] => 5,10-methylene-THF [cytosol] + H+ [cytosol]
   Genes: SLC46A1
   Evidence: PMID 24653705, 23609145

696. Transport by Folr into Extracellular Space, EC 3.6.3.44
   5,10-methylene-THF [extracellular] => 5,10-methylene-THF [cytosol]
   Genes: LOC100015543
   Evidence: PMID 21568705

697. Thiamine Monophosphate Transport in via Anion Antiport
   H2O [cytosol] + thiamin-P [extracellular] <=> H2O [extracellular] + thiamin-P [cytosol]
   Genes: ENSMODG00000018853
   Evidence: PMID 10542220, 14770311

698. Thiamine Monophosphate Transport, Mitochondrial
   H2O [mitochondria] + thiamin-P [cytosol] <=> H2O [cytosol] + thiamin-P [mitochondria]
   Evidence: PMID 12014993, 9755848

699. Thiamine Monophosphate Transport (Passive - Red Blood Cell)
   thiamin-P [extracellular] <=> thiamin-P [cytosol]
   Evidence: PMID 21749716

700. Tetrahydrofolate Transport via Anion Antiport
   H2O [cytosol] + THF [extracellular] <=> H2O [extracellular] + THF [cytosol]
   Genes: ENSMODG00000018853
   Evidence: PMID 11375437, 14770311

701. HMR_3952
   THF [cytosol] <=> THF [mitochondria]

702. HMR_8134
   THF [cytosol] <=> THF [lysosome]

703. HMR_6524
   chloride [extracellular] + Na+ [extracellular] => chloride [cytosol] + Na+ [cytosol]
   Genes: SLC12A3

704. HMR_6526
   2 chloride [extracellular] + Na+ [extracellular] + NH4+ [extracellular] => 2 chloride [cytosol] + Na+ [cytosol] + NH4+ [cytosol]
   Genes: SLC12A1 or SLC12A2

705. HMR_6527
   chloride [extracellular] + NH4+ [extracellular] => chloride [cytosol] + NH4+ [cytosol]
   Genes: SLC12A7 or SLC12A6 or SLC12A4

706. HMR_8671
   chloride [extracellular] + 2 iodide [cytosol] => chloride [cytosol] + 2 iodide [extracellular]
   Genes: SLC26A4

707. HMR 6989
   iodide [extracellular] + Na+ [extracellular] => iodide [cytosol] + Na+ [cytosol]
   Genes: SLC5A5

708. HMR_7739
   iodide [cytosol] => iodide [extracellular]
   Genes: LOC100020693 or LOC100020632 or LOC100020659

709. HMR_8924
   iodide [extracellular] + 2 Na+ [extracellular] => iodide [cytosol] + 2 Na+ [cytosol]
   Genes: SLC5A5

710. HMR_6990
   iodide [cytosol] <=> iodide [endoplasmic reticulum]

711. HMR_9591
   alanine [extracellular] + chloride [extracellular] + 2 Na+ [extracellular] => alanine [cytosol] + chloride [cytosol] + 2 Na+ [cytosol]
   Genes: SLC6A9

712. HMR_5458
   alanine [cytosol] + glycine [extracellular] <=> alanine [extracellular] + glycine [cytosol]
   Genes: SLC7A5 or SLC3A2 or SLC7A10
   Evidence: PMID 14770309, 14770310

713. HMR_5077
   alanine [extracellular] => alanine [cytosol]
   Genes: (SLC3A2 and ENSMODG00000017735) or SLC7A5 or SLC7A3 or ENSMODG00000005329 or LOC100024692 or LOC100029470 or SLC7A1 or SLC43A2 or SLC7A10 or SLC7A2 or SLC43A1 or LOC100029463 or ENSMODG00000047146
   Evidence: PMID 12930836, 16288981, 911815, 10049700, 10574970, 11389679, 11557028, 11564694, 12824232, 14574404

714. HMR_5473
   alanine [cytosol] + glutamine [extracellular] <=> alanine [extracellular] + glutamine [cytosol]
   Genes: SLC7A5 or SLC3A2 or SLC7A10
   Evidence: PMID 14770309, 14770310

715. HMR_5305
   alanine [extracellular] + Na+ [extracellular] => alanine [cytosol] + Na+ [cytosol]
   Genes: SLC6A19 or SLC1A4 or SLC7A3 or SLC1A5 or SLC7A1 or SLC38A4 or SLC38A2 or SLC7A2 or SLC6A15 or LOC103095126
   Evidence: PMID 12845534, 10823827, 11452978, 15632147

716. HMR_5474
   alanine [cytosol] + serine [extracellular] <=> alanine [extracellular] + serine [cytosol]
   Genes: SLC7A5
   Evidence: PMID 14770309, 14770310

717. HMR_5307
   alanine [extracellular] + H+ [cytosol] + 2 Na+ [extracellular] => alanine [cytosol] + H+ [extracellular] + 2 Na+ [cytosol]
   Genes: ENSMODG00000010292 or SLC38A3

718. HMR_5475
   alanine [cytosol] + methionine [extracellular] <=> alanine [extracellular] + methionine [cytosol]
   Genes: SLC7A5
   Evidence: PMID 14770309, 14770310

719. HMR_5476
   alanine [cytosol] + tryptophan [extracellular] <=> alanine [extracellular] + tryptophan [cytosol]
   Genes: SLC7A5
   Evidence: PMID 14770309, 14770310

720. HMR_5477
   alanine [cytosol] + phenylalanine [extracellular] <=> alanine [extracellular] + phenylalanine [cytosol]
   Genes: SLC7A5
   Evidence: PMID 14770309, 14770310

721. HMR_5478
   alanine [cytosol] + tyrosine [extracellular] <=> alanine [extracellular] + tyrosine [cytosol]
   Genes: SLC7A5
   Evidence: PMID 14770309, 14770310

722. HMR_5479
   alanine [cytosol] + cysteine [extracellular] <=> alanine [extracellular] + cysteine [cytosol]
   Genes: SLC7A5
   Evidence: PMID 14770309, 14770310

723. HMR_5480
   alanine [cytosol] + leucine [extracellular] <=> alanine [extracellular] + leucine [cytosol]
   Genes: SLC7A5
   Evidence: PMID 14770309, 14770310

724. HMR_5481
   alanine [cytosol] + proline [extracellular] <=> alanine [extracellular] + proline [cytosol]
   Genes: SLC7A5
   Evidence: PMID 14770309, 14770310

725. HMR_5482
   alanine [cytosol] + asparagine [extracellular] <=> alanine [extracellular] + asparagine [cytosol]
   Genes: SLC7A5
   Evidence: PMID 14770309, 14770310

726. HMR_5483
   alanine [cytosol] + valine [extracellular] <=> alanine [extracellular] + valine [cytosol]
   Genes: SLC7A5
   Evidence: PMID 14770309, 14770310

727. HMR_5484
   alanine [cytosol] + threonine [extracellular] <=> alanine [extracellular] + threonine [cytosol]
   Genes: SLC7A5
   Evidence: PMID 14770309, 14770310

728. HMR_5485
   alanine [cytosol] + homoserine [extracellular] <=> alanine [extracellular] + homoserine [cytosol]
   Genes: SLC7A5
   Evidence: PMID 14770309, 14770310

729. HMR_5486
   alanine [cytosol] + isoleucine [extracellular] <=> alanine [extracellular] + isoleucine [cytosol]
   Genes: SLC7A5
   Evidence: PMID 14770309, 14770310

730. HMR_5602
   alanine [extracellular] + glycine [cytosol] + Na+ [extracellular] => alanine [cytosol] + glycine [extracellular] + Na+ [cytosol]
   Genes: SLC7A5 or SLC7A6
   Evidence: PMID 14770309, 14770310

731. HMR_5587
   alanine [cytosol] + glycine [extracellular] + Na+ [extracellular] => alanine [extracellular] + glycine [cytosol] + Na+ [cytosol]
   Genes: SLC7A5 or SLC7A6
   Evidence: PMID 14770309, 14770310

732. HMR_5603
   alanine [extracellular] + glutamine [cytosol] + Na+ [extracellular] => alanine [cytosol] + glutamine [extracellular] + Na+ [cytosol]
   Genes: SLC7A6 or SLC1A5
   Evidence: PMID 14770309, 14770310

733. HMR_5618
   alanine [cytosol] + glutamine [extracellular] + Na+ [extracellular] => alanine [extracellular] + glutamine [cytosol] + Na+ [cytosol]
   Genes: SLC7A6 or SLC1A5
   Evidence: PMID 14770309, 14770310

734. HMR_5604
   alanine [extracellular] + Na+ [extracellular] + serine [cytosol] => alanine [cytosol] + Na+ [cytosol] + serine [extracellular]
   Genes: SLC1A4 or SLC7A6 or SLC1A5
   Evidence: PMID 14770309, 14770310

735. HMR_5633
   alanine [cytosol] + Na+ [extracellular] + serine [extracellular] => alanine [extracellular] + Na+ [cytosol] + serine [cytosol]
   Genes: SLC1A4 or SLC7A6 or SLC1A5
   Evidence: PMID 14770309, 14770310

736. HMR_5605
   alanine [extracellular] + methionine [cytosol] + Na+ [extracellular] => alanine [cytosol] + methionine [extracellular] + Na+ [cytosol]
   Genes: SLC7A5 or SLC7A6
   Evidence: PMID 14770309, 14770310

737. HMR_5648
   alanine [cytosol] + methionine [extracellular] + Na+ [extracellular] => alanine [extracellular] + methionine [cytosol] + Na+ [cytosol]
   Genes: SLC7A5 or SLC7A6
   Evidence: PMID 14770309, 14770310

738. HMR_5606
   alanine [extracellular] + Na+ [extracellular] + tryptophan [cytosol] => alanine [cytosol] + Na+ [cytosol] + tryptophan [extracellular]
   Genes: SLC7A5 or SLC7A6
   Evidence: PMID 14770309, 14770310

739. HMR_5663
   alanine [cytosol] + Na+ [extracellular] + tryptophan [extracellular] => alanine [extracellular] + Na+ [cytosol] + tryptophan [cytosol]
   Genes: SLC7A5 or SLC7A6
   Evidence: PMID 14770309, 14770310

740. HMR_5607
   alanine [extracellular] + Na+ [extracellular] + phenylalanine [cytosol] => alanine [cytosol] + Na+ [cytosol] + phenylalanine [extracellular]
   Genes: SLC7A5 or SLC7A6
   Evidence: PMID 14770309, 14770310

741. HMR_5678
   alanine [cytosol] + Na+ [extracellular] + phenylalanine [extracellular] => alanine [extracellular] + Na+ [cytosol] + phenylalanine [cytosol]
   Genes: SLC7A6
   Evidence: PMID 14770309, 14770310

742. HMR_5608
   alanine [extracellular] + Na+ [extracellular] + tyrosine [cytosol] => alanine [cytosol] + Na+ [cytosol] + tyrosine [extracellular]
   Genes: SLC7A5 or SLC7A6
   Evidence: PMID 14770309, 14770310

743. HMR_5693
   alanine [cytosol] + Na+ [extracellular] + tyrosine [extracellular] => alanine [extracellular] + Na+ [cytosol] + tyrosine [cytosol]
   Genes: SLC7A6
   Evidence: PMID 14770309, 14770310

744. HMR_5609
   alanine [extracellular] + cysteine [cytosol] + Na+ [extracellular] => alanine [cytosol] + cysteine [extracellular] + Na+ [cytosol]
   Genes: SLC1A4 or SLC7A6 or SLC1A5
   Evidence: PMID 14770309, 14770310

745. HMR_5708
   alanine [cytosol] + cysteine [extracellular] + Na+ [extracellular] => alanine [extracellular] + cysteine [cytosol] + Na+ [cytosol]
   Genes: SLC1A4 or SLC7A6 or SLC1A5
   Evidence: PMID 14770309, 14770310

746. HMR_5610
   alanine [extracellular] + leucine [cytosol] + Na+ [extracellular] => alanine [cytosol] + leucine [extracellular] + Na+ [cytosol]
   Genes: SLC7A5 or SLC7A6
   Evidence: PMID 14770309, 14770310

747. HMR_5723
   alanine [cytosol] + leucine [extracellular] + Na+ [extracellular] => alanine [extracellular] + leucine [cytosol] + Na+ [cytosol]
   Genes: SLC7A6
   Evidence: PMID 14770309, 14770310

748. HMR_5611
   alanine [extracellular] + Na+ [extracellular] + proline [cytosol] => alanine [cytosol] + Na+ [cytosol] + proline [extracellular]
   Genes: SLC7A5 or SLC7A6
   Evidence: PMID 14770309, 14770310

749. HMR_5738
   alanine [cytosol] + Na+ [extracellular] + proline [extracellular] => alanine [extracellular] + Na+ [cytosol] + proline [cytosol]
   Genes: SLC7A6
   Evidence: PMID 14770309, 14770310

750. HMR_5612
   alanine [extracellular] + asparagine [cytosol] + Na+ [extracellular] => alanine [cytosol] + asparagine [extracellular] + Na+ [cytosol]
   Genes: SLC7A6 or SLC1A5
   Evidence: PMID 14770309, 14770310

751. HMR_5753
   alanine [cytosol] + asparagine [extracellular] + Na+ [extracellular] => alanine [extracellular] + asparagine [cytosol] + Na+ [cytosol]
   Genes: SLC7A6 or SLC1A5
   Evidence: PMID 14770309, 14770310

752. HMR_5613
   alanine [extracellular] + Na+ [extracellular] + valine [cytosol] => alanine [cytosol] + Na+ [cytosol] + valine [extracellular]
   Genes: SLC7A5 or SLC7A6
   Evidence: PMID 14770309, 14770310

753. HMR_5768
   alanine [cytosol] + Na+ [extracellular] + valine [extracellular] => alanine [extracellular] + Na+ [cytosol] + valine [cytosol]
   Genes: SLC7A6
   Evidence: PMID 14770309, 14770310

754. HMR_5614
   alanine [extracellular] + Na+ [extracellular] + threonine [cytosol] => alanine [cytosol] + Na+ [cytosol] + threonine [extracellular]
   Genes: SLC1A4 or SLC7A6 or SLC1A5
   Evidence: PMID 14770309, 14770310

755. HMR_5783
   alanine [cytosol] + Na+ [extracellular] + threonine [extracellular] => alanine [extracellular] + Na+ [cytosol] + threonine [cytosol]
   Genes: SLC1A4 or SLC7A6 or SLC1A5
   Evidence: PMID 14770309, 14770310

756. HMR_5615
   alanine [extracellular] + homoserine [cytosol] + Na+ [extracellular] => alanine [cytosol] + homoserine [extracellular] + Na+ [cytosol]
   Genes: SLC7A5 or SLC7A6
   Evidence: PMID 14770309, 14770310

757. HMR_5798
   alanine [cytosol] + homoserine [extracellular] + Na+ [extracellular] => alanine [extracellular] + homoserine [cytosol] + Na+ [cytosol]
   Genes: SLC7A6
   Evidence: PMID 14770309, 14770310

758. HMR_5616
   alanine [extracellular] + isoleucine [cytosol] + Na+ [extracellular] => alanine [cytosol] + isoleucine [extracellular] + Na+ [cytosol]
   Genes: SLC7A5 or SLC7A6
   Evidence: PMID 14770309, 14770310

759. HMR_5813
   alanine [cytosol] + isoleucine [extracellular] + Na+ [extracellular] => alanine [extracellular] + isoleucine [cytosol] + Na+ [cytosol]
   Genes: SLC7A6
   Evidence: PMID 14770309, 14770310

760. HMR_5832
   alanine [extracellular] + lysine [cytosol] + Na+ [extracellular] => alanine [cytosol] + lysine [extracellular] + Na+ [cytosol]
   Genes: SLC7A6
   Evidence: PMID 14770309, 14770310

761. HMR_5908
   alanine [cytosol] + lysine [extracellular] => alanine [extracellular] + lysine [cytosol]
   Genes: ENSMODG00000000705 and SLC7A6 and SLC7A9
   Evidence: PMID 14770309, 14770310

762. HMR_5833
   alanine [extracellular] + arginine [cytosol] + Na+ [extracellular] => alanine [cytosol] + arginine [extracellular] + Na+ [cytosol]
   Genes: SLC7A6
   Evidence: PMID 14770309, 14770310

763. HMR_5924
   alanine [cytosol] + arginine [extracellular] => alanine [extracellular] + arginine [cytosol]
   Genes: ENSMODG00000000705 and SLC7A6 and SLC7A9
   Evidence: PMID 14770309, 14770310

764. HMR_5834
   alanine [extracellular] + Na+ [extracellular] + ornithine [cytosol] => alanine [cytosol] + Na+ [cytosol] + ornithine [extracellular]
   Genes: SLC7A6
   Evidence: PMID 14770309, 14770310

765. HMR_5940
   alanine [cytosol] + ornithine [extracellular] => alanine [extracellular] + ornithine [cytosol]
   Genes: ENSMODG00000000705 and SLC7A6 and SLC7A9
   Evidence: PMID 14770309, 14770310

766. HMR_5835
   alanine [extracellular] + histidine [cytosol] + Na+ [extracellular] => alanine [cytosol] + histidine [extracellular] + Na+ [cytosol]
   Genes: SLC7A6
   Evidence: PMID 14770309, 14770310

767. HMR_5956
   alanine [cytosol] + histidine [extracellular] => alanine [extracellular] + histidine [cytosol]
   Genes: ENSMODG00000000705 and SLC7A6 and SLC7A9
   Evidence: PMID 14770309, 14770310

768. HMR_5836
   alanine [extracellular] + citrulline [cytosol] + Na+ [extracellular] => alanine [cytosol] + citrulline [extracellular] + Na+ [cytosol]
   Genes: SLC7A6
   Evidence: PMID 14770309, 14770310

769. HMR_5972
   alanine [cytosol] + citrulline [extracellular] => alanine [extracellular] + citrulline [cytosol]
   Genes: ENSMODG00000000705 and SLC7A6 and SLC7A9
   Evidence: PMID 14770309, 14770310

770. HMR_6372
   alanine [extracellular] + H+ [extracellular] => alanine [cytosol] + H+ [cytosol]
   Genes: SLC36A4 or LOC100024692 or LOC100029470 or LOC100029463
   Evidence: PMID 12748860

771. HMR_5113
   alanine [cytosol] => alanine [mitochondria]
   Genes: SFXN1 or ENSMODG00000048627
   Evidence: PMID 30442778

772. HMR 4790
   alanine [cytosol] <=> alanine [peroxisome]

773. L-Alanine Reversible Transport via Proton Symport, Lysosomal
   alanine [lysosome] + H+ [lysosome] <=> alanine [cytosol] + H+ [cytosol]
   Genes: LOC100024692 or LOC100029470 or LOC100029463
   Evidence: PMID 11390972, 11959859

774. Transport of L-Cystine in Exchange of L-Alanine by B0, +At Transporter
   alanine [cytosol] + cystine [extracellular] => alanine [extracellular] + cystine [cytosol]
   Genes: ENSMODG00000000705 and SLC7A9
   Evidence: PMID 10958334, 19184091, 18195088, 11546643

775. HMR 9605
   alanine [extracellular] + H+ [cytosol] + Na+ [extracellular] => alanine [cytosol] + H+ [extracellular] + Na+ [cytosol]
   Genes: ENSMODG00000010292

776. Transport of Alanine by Y+Lat1 Or Y+Lat2 with Symporter of H
   alanine [extracellular] + arginine [cytosol] + H+ [extracellular] => alanine [cytosol] + arginine [extracellular] + H+ [cytosol]
   Genes: (SLC7A6 and SLC3A2) or ((ENSMODG00000005329 or ENSMODG00000047146) and SLC3A2)
   Evidence: PMID 11546643, 18195088

777. HMR_5068
   arginine [extracellular] => arginine [cytosol]
   Genes: SLC7A3 or SLC7A1 or SLC38A4 or SLC7A2
   Evidence: PMID 17466261, 7718542, 10049700, 10072483, 10391915, 10574970, 11004451, 11311135, 11389679, 11557028, 11564694, 11742812, 11827462, 12117417, 12824232, 14574404, 14770310, 7690540, 9751058, 9759917, 12883891, 16288981, 1904693, 4424190, 6432599, 9868191, 15465786, 16082501

778. HMR_5578
   arginine [cytosol] + lysine [extracellular] <=> arginine [extracellular] + lysine [cytosol]
   Genes: SLC7A5 or SLC7A6 or SLC3A2
   Evidence: PMID 14770309, 14770310

779. HMR_5582
   arginine [cytosol] + ornithine [extracellular] <=> arginine [extracellular] + ornithine [cytosol]
   Genes: SLC7A5 or SLC7A6
   Evidence: PMID 14770309, 14770310

780. HMR_5583
   arginine [cytosol] + histidine [extracellular] <=> arginine [extracellular] + histidine [cytosol]
   Genes: SLC7A5 or SLC7A6
   Evidence: PMID 14770309, 14770310

781. HMR_5584
   arginine [cytosol] + citrulline [extracellular] <=> arginine [extracellular] + citrulline [cytosol]
   Genes: SLC7A5 or SLC7A6
   Evidence: PMID 14770309, 14770310

782. HMR_5923
   arginine [extracellular] + glycine [cytosol] => arginine [cytosol] + glycine [extracellular]
   Genes: ENSMODG00000000705 and SLC7A6 and SLC7A9
   Evidence: PMID 14770309, 14770310

783. HMR_5828
   arginine [cytosol] + glycine [extracellular] + Na+ [extracellular] => arginine [extracellular] + glycine [cytosol] + Na+ [cytosol]
   Genes: SLC7A6
   Evidence: PMID 14770309, 14770310

784. HMR_5925
   arginine [extracellular] + glutamine [cytosol] => arginine [cytosol] + glutamine [extracellular]
   Genes: ENSMODG00000000705 and SLC7A6 and SLC7A9
   Evidence: PMID 14770309, 14770310

785. HMR_5838
   arginine [cytosol] + glutamine [extracellular] + Na+ [extracellular] => arginine [extracellular] + glutamine [cytosol] + Na+ [cytosol]
   Genes: SLC7A6
   Evidence: PMID 14770309, 14770310

786. HMR_5926
   arginine [extracellular] + serine [cytosol] => arginine [cytosol] + serine [extracellular]
   Genes: ENSMODG00000000705 and SLC7A6 and SLC7A9
   Evidence: PMID 14770309, 14770310

787. HMR_5843
   arginine [cytosol] + Na+ [extracellular] + serine [extracellular] => arginine [extracellular] + Na+ [cytosol] + serine [cytosol]
   Genes: SLC7A6
   Evidence: PMID 14770309, 14770310

788. HMR_5927
   arginine [extracellular] + methionine [cytosol] => arginine [cytosol] + methionine [extracellular]
   Genes: ENSMODG00000000705 and SLC7A6 and SLC7A9
   Evidence: PMID 14770309, 14770310

789. HMR_5848
   arginine [cytosol] + methionine [extracellular] + Na+ [extracellular] => arginine [extracellular] + methionine [cytosol] + Na+ [cytosol]
   Genes: SLC7A6
   Evidence: PMID 14770309, 14770310

790. HMR_5928
   arginine [extracellular] + tryptophan [cytosol] => arginine [cytosol] + tryptophan [extracellular]
   Genes: ENSMODG00000000705 and SLC7A6 and SLC7A9
   Evidence: PMID 14770309, 14770310

791. HMR_5853
   arginine [cytosol] + Na+ [extracellular] + tryptophan [extracellular] => arginine [extracellular] + Na+ [cytosol] + tryptophan [cytosol]
   Genes: SLC7A6
   Evidence: PMID 14770309, 14770310

792. HMR_5929
   arginine [extracellular] + phenylalanine [cytosol] => arginine [cytosol] + phenylalanine [extracellular]
   Genes: ENSMODG00000000705 and SLC7A6 and SLC7A9
   Evidence: PMID 14770309, 14770310

793. HMR_5858
   arginine [cytosol] + Na+ [extracellular] + phenylalanine [extracellular] => arginine [extracellular] + Na+ [cytosol] + phenylalanine [cytosol]
   Genes: SLC7A6
   Evidence: PMID 14770309, 14770310

794. HMR_5930
   arginine [extracellular] + tyrosine [cytosol] => arginine [cytosol] + tyrosine [extracellular]
   Genes: ENSMODG00000000705 and SLC7A6 and SLC7A9
   Evidence: PMID 14770309, 14770310